Carbohydrate-active enzymes of one genome, by CAZy family (locus or protein name [GenBank protein]).
Glycoside Hydrolases (GH) in 18 proteins; GlycosylTransferases (GT) in 22 proteins; Polysaccharide Lyases (PL) in 3 proteins; Carbohydrate Esterases (CE) in 1 proteins; Carbohydrate-Binding Modules (CBM) in 9 proteins

GH1 (3): PVA45_07505 (LacG) [WDI36181.1]; PVA45_01400 [WDI35731.1]; PVA45_04000 [WDI34887.1]
GH4 (1): PVA45_01565 [WDI35761.1]
GH13 (2): PVA45_00330 [WDI35528.1]; PVA45_02535 [WDI35949.1]
GH23 (1): PVA45_04975 [WDI35065.1]
GH23+CBM50 (1): PVA45_01955 [WDI35836.1]
GH31 (3): PVA45_04270 [WDI34937.1]; PVA45_01625 [WDI35771.1]; PVA45_08115 [WDI36304.1]
GH57 (2): PVA45_06630 (fragment) [WDI35382.1]; PVA45_06755 [WDI35406.1]
GH63 (1): PVA45_00345 [WDI35531.1]
GH77 (1): PVA45_02525 (MalQ) [WDI35947.1]
GH170 (1): PVA45_02240 [WDI35890.1]
GT2 (6): PVA45_07695 [WDI36336.1]; PVA45_00940 [WDI35647.1]; PVA45_07700 [WDI36337.1]; PVA45_00955 [WDI35650.1]; PVA45_04930 (fragment) [WDI35056.1]; PVA45_00945 [WDI35648.1]
GT4 (3): PVA45_02145 [WDI35873.1]; PVA45_03695 [WDI34830.1]; PVA45_03690 [WDI34829.1]
GT5 (1): PVA45_03010 (GlgA) [WDI36042.1]
GT8 (6): PVA45_01545 [WDI35757.1]; PVA45_01550 (fragment) [WDI35758.1]; PVA45_01535 [WDI35755.1]; PVA45_07690 [WDI36335.1]; PVA45_01540 [WDI35756.1]; PVA45_01555 [WDI35759.1]
GT26 (1): PVA45_03410 [WDI36117.1]
GT28 (1): PVA45_05130 (MurG) [WDI35094.1]
GT35 (1): PVA45_04955 [WDI35061.1]
GT51 (1): PVA45_00605 [WDI35582.1]
GT104 (1): PVA45_01915 (EarP) (fragment) [WDI35828.1]
GTnc (1): PVA45_06165 (fragment) [WDI35291.1]
PL2 (1): PVA45_07405 [WDI36163.1]
PL9 (1): PVA45_05820 [WDI35227.1]
PL22 (1): PVA45_05830 [WDI35229.1]
CE9 (1): PVA45_03940 (NagA) [WDI34876.1]
CBM34+GH13 (1): PVA45_02520 [WDI35946.1]
CBM48+GH13 (1): PVA45_06880 (GlgX) [WDI35431.1]
CBM50 (4): PVA45_05980 [WDI35256.1]; PVA45_04170 [WDI34918.1]; PVA45_02445 [WDI35931.1]; PVA45_05435 [WDI35154.1]
CBM50+CBM50 (1): PVA45_04980 [WDI35066.1]
CBM50+CBM50+CBM50 (1): PVA45_04330 [WDI34948.1]

This is Entomospira entomophila BR193.